One subsystem of EMBL GEMs Virgibacillus dakarensis Marseille P3469, a genome-scale metabolic model of Virgibacillus dakarensis Marseille P3469: 3 reactions and 1 gene.
The model file names no subsystems; reactions are grouped by the subsystem or pathway that their identifiers have in BiGG, VMH, KEGG or MetaCyc, so a group may be only a fragment of its pathway.

- ATP + 2 H+ + 2-Dehydro-D-gluconate => ADP + 6-Phospho-2-dehydro-D-gluconate in the cytosol. Dehydrogluconokinase (EC 2.7.1.13), no gene assigned.
- NADPH + 6-Phospho-2-dehydro-D-gluconate <=> 6-Phospho-D-gluconate + 2 H+ + NADP+ in the cytosol. Phosphogluconate 2 dehydrogenase (EC 1.1.1.43), encoded by WP_088052823.1.
- FAD [cytosol] + D-Gluconate [periplasm] <=> FADH2 [cytosol] + 2-Dehydro-D-gluconate [periplasm]. GADktpp (EC 1.1.99.3), no gene assigned.

Subsystem: Glycolysis